Organism: Halomonas beimenensis. Proteins placed by automatic annotation (unreviewed entries).

Sub-pathway: glutathione from L-cysteine and L-glutamate
Step 1 of 2: glutamate--cysteine ligase (EC 6.3.2.2). Genes: gshA1 (BEI_2833, A0A291PA95)
  L-cysteine + L-glutamate + ATP = gamma-L-glutamyl-L-cysteine + ADP + phosphate + H(+) [RHEA:13285]
Step 2 of 2: glutathione synthase (EC 6.3.2.3). Genes: gshB (BEI_0035, A0A291P2C0)
  gamma-L-glutamyl-L-cysteine + glycine + ATP = glutathione + ADP + phosphate + H(+) [RHEA:13557]

Pathway: glutathione biosynthesis (sulfur metabolism) in Halomonas beimenensis.
